A KEGG organism pathway
Organism: Leptonychotes weddellii (Weddell seal) (Eukaryotes > Animals > Mammals > Carnivora)
Genes are placed on KEGG's reference pathway by orthology. The organism may not use every step.

Genes:
  ADA (102735768): adenosine deaminase isoform X1 [K01488; EC 3.5.4.4]
  CD40 (102732296): tumor necrosis factor receptor superfamily member 5 isoform X9 [K03160]
  CD40LG (102732111): CD40 ligand isoform X1 [K03161]
  UNG (102732741): uracil-DNA glycosylase-like [K03648; EC 3.2.2.27]
  IL2RG (102741990): cytokine receptor common subunit gamma isoform X1 [K05070]
  IL7R (102746381): interleukin-7 receptor subunit alpha [K05072]
  TNFRSF13B (102727257): tumor necrosis factor receptor superfamily member 13B [K05150]
  TAP1 (102749278): antigen peptide transporter 1 [K05653; EC 7.4.2.14]
  TAP2 (102733853): antigen peptide transporter 2-like [K05654; EC 7.4.2.14]
  LCK (102728925): tyrosine-protein kinase Lck [K05856; EC 2.7.10.2]
  CD3D (102729861): T-cell surface glycoprotein CD3 delta chain [K06450]
  CD3E (102729553): T-cell surface glycoprotein CD3 epsilon chain [K06451]
  CD4 (102731984): T-cell surface glycoprotein CD4 isoform X1 [K06454]
  CD8A (102737298): T-cell surface glycoprotein CD8 alpha chain [K06458]
  CD8B (102735796): T-cell surface glycoprotein CD8 beta chain [K06459]
  CD19 (102740776): B-lymphocyte antigen CD19 [K06465]
  PTPRC (102746040): receptor-type tyrosine-protein phosphatase C isoform X1 [K06478; EC 3.1.3.48]
  CD79A (102742173): B-cell antigen receptor complex-associated protein alpha chain [K06506]
  ICOS (102736113): inducible T-cell costimulator [K06713]
  IKBKG (102742694): NF-kappa-B essential modulator [K07210]
  ZAP70 (102729528): tyrosine-protein kinase ZAP-70 isoform X1 [K07360; EC 2.7.10.2]
  BTK (102733386): tyrosine-protein kinase BTK [K07370; EC 2.7.10.2]
  102740366: B-cell linker protein-like [K07371]
  BLNK (102741483): B-cell linker protein [K07371]
  102750916: MHC class II transactivator isoform X1 [K08060; EC 2.7.11.1]
  RFX5 (102740439): DNA-binding protein RFX5 isoform X1 [K08061]
  RFXANK (102737617): DNA-binding protein RFXANK [K08062]
  RFXAP (102736882): regulatory factor X-associated protein [K08063]
  AIRE (102737307): autoimmune regulator [K10603]
  RAG1 (102729044): V(D)J recombination-activating protein 1 [K10628; EC 2.3.2.27]
  DCLRE1C (102734060): DNA cross-link repair 1C protein [K10887; EC 3.1.-.-]
  RAG2 (102729348): recombination-activating protein 2 [K10988]
  AICDA (102740926): single-stranded DNA cytosine deaminase [K10989; EC 3.5.4.38]
  JAK3 (102727785): tyrosine-protein kinase JAK3 isoform X1 [K11218; EC 2.7.10.2]
  ORAI1 (102747344): calcium release-activated calcium channel protein 1 isoform X2 [K16056]

This pathway is Primary immunodeficiency - Leptonychotes weddellii (Weddell seal).
KEGG pathway lww05340
Class: Human Diseases > Immune disease
